Organism: Saccharum spontaneum
Source: MapMan bin assignment (PLAZA 5.0)

Genes assigned to this bin (10):
Sspon.08G0009420-3D, Sspon.02G0030220-1A, Sspon.02G0030220-2C, Sspon.08G0009420-2B, Sspon.04G0021070-1P, Sspon.01G0015910-1A, Sspon.04G0021070-2B, Sspon.02G0030220-3D, Sspon.08G0009420-1A, Sspon.04G0021070-1A

MapMan bin: Multi-process regulation > G-protein-dependent signalling > heterotrimeric G-protein complex > non-canonical component alpha (XLG)
Identifier: 27.9.2.2
Parent bin: Multi-process regulation > G-protein-dependent signalling > heterotrimeric G-protein complex
